Organism: Legionella oakridgensis ATCC 33761 = DSM 21215. Proteins placed by automatic annotation (unreviewed entries).

Member: cytochrome-c oxidase (EC 7.1.1.9). Genes: Loa_02844 (W0BCX9)
  4 Fe(II)-[cytochrome c] + O2 + 8 H(+)(in) = 4 Fe(III)-[cytochrome c] + 2 H2O + 4 H(+)(out) [RHEA:11436]

Pathway: oxidative phosphorylation (energy metabolism) in Legionella oakridgensis ATCC 33761 = DSM 21215.
